# Nicotinate and nicotinamide metabolism - Qipengyuania spongiae
KEGG pathway qsp00760
Organism: Qipengyuania spongiae (Prokaryotes > Bacteria > Alphaproteobacteria > Qipengyuania)
Projected from a reference pathway through KEGG orthologs, so not all of it need apply to this organism.
Class: Metabolism > Metabolism of cofactors and vitamins

[NAD biosynthesis, aspartate => quinolinate => NAD (module M00115, complete in this genome)]
(1) L-Aspartate => Iminoaspartate. L-Aspartate + Oxygen <=> Iminoaspartate + Hydrogen peroxide (R00481, EC 1.4.3.16). Catalysed by L-aspartate oxidase: nadB (L1F33_04675).
(2) Iminoaspartate => Quinolinate. Quinolinate + 2 H2O + Orthophosphate <=> Iminoaspartate + Glycerone phosphate (R04292, EC 2.5.1.72). Catalysed by quinolinate synthase: nadA (L1F33_05065).
(3) Quinolinate => Nicotinate D-ribonucleotide. Nicotinate D-ribonucleotide + Diphosphate + CO2 <=> Quinolinate + 5-Phospho-alpha-D-ribose 1-diphosphate (R03348, EC 2.4.2.19). Catalysed by nicotinate-nucleotide pyrophosphorylase (carboxylating): nadC (L1F33_02680).
(4) Nicotinate D-ribonucleotide <=> Deamino-NAD+. ATP + Nicotinate D-ribonucleotide <=> Diphosphate + Deamino-NAD+ (R03005, EC 2.7.7.18). Catalysed by nicotinate-nucleotide adenylyltransferase: L1F33_03505.
(5) Deamino-NAD+ => NAD+. ATP + Deamino-NAD+ + L-Glutamine + H2O <=> AMP + Diphosphate + NAD+ + L-Glutamate (R00257, EC 6.3.5.1). Catalysed by NAD+ synthase (glutamine-hydrolysing): L1F33_13130.

[Further reactions]
  Succinate semialdehyde => Succinate. Succinate semialdehyde + NAD+ + H2O <=> Succinate + NADH + H+ (R00713, EC 1.2.1.16). Catalysed by succinate-semialdehyde dehydrogenase / glutarate-semialdehyde dehydrogenase: L1F33_04185, L1F33_07285.
  Succinate semialdehyde => Succinate. Succinate semialdehyde + NADP+ + H2O <=> Succinate + NADPH + H+ (R00714, EC 1.2.1.16, 1.2.1.79). Catalysed by succinate-semialdehyde dehydrogenase / glutarate-semialdehyde dehydrogenase: L1F33_04185, L1F33_07285.
  Nicotinate D-ribonucleotide => Nicotinate D-ribonucleoside. Nicotinate D-ribonucleotide + H2O <=> Nicotinate D-ribonucleoside + Orthophosphate (R03346, EC 3.1.3.5). Catalysed by 5'-nucleotidase: L1F33_01935; 5'/3'-nucleotidase: surE (L1F33_05160).
  Deamino-NAD+ => Nicotinate D-ribonucleotide. Deamino-NAD+ + H2O <=> AMP + Nicotinate D-ribonucleotide (R03004, EC 3.6.1.22, 3.6.1.9). Catalysed by NAD+ diphosphatase: nudC (L1F33_07440); nucleoside triphosphate diphosphatase: mazG (L1F33_11635).
  NAD+ => Nicotinamide D-ribonucleotide. NAD+ + H2O <=> AMP + Nicotinamide D-ribonucleotide (R00103, EC 3.6.1.22, 3.6.1.9). Catalysed by NAD+ diphosphatase: nudC; nucleoside triphosphate diphosphatase: mazG.
  Nicotinamide D-ribonucleotide <=> NAD+. ATP + Nicotinamide D-ribonucleotide <=> Diphosphate + NAD+ (R00137, EC 2.7.7.18). Catalysed by nicotinate-nucleotide adenylyltransferase: L1F33_03505.
  NAD+ => NADP+. ATP + NAD+ <=> ADP + NADP+ (R00104, EC 2.7.1.23). Catalysed by NAD+ kinase: L1F33_12840.
  NAD+ => Nicotinamide. NAD+ + Histone N6-acetyl-L-lysine + H2O <=> Nicotinamide + Histone-L-lysine + O-Acetyl-ADP-ribose + H+ (R10633, EC 2.3.1.286). Catalysed by NAD-dependent protein deacetylase/lipoamidase: L1F33_00015.
  NAD+ => Nicotinamide. NAD+ + Protein N6-acetyl-L-lysine + H2O <=> Nicotinamide + Protein lysine + O-Acetyl-ADP-ribose + H+ (R10634, EC 2.3.1.286). Catalysed by NAD-dependent protein deacetylase/lipoamidase: L1F33_00015.
  NAD+ <=> NADP+. NADPH + NAD+ + H+ <=> NADP+ + NADH + H+ (R13176, EC 7.1.1.1). Catalysed by proton-translocating NAD(P)+ transhydrogenase subunit alpha: L1F33_08725, L1F33_08735; proton-translocating NAD(P)+ transhydrogenase subunit beta: L1F33_08740.
  Nicotinamide D-ribonucleotide => Nicotinate D-ribonucleotide. Nicotinamide D-ribonucleotide + H2O <=> Nicotinate D-ribonucleotide + Ammonia (R02322, EC 3.5.1.42). Catalysed by nicotinamide-nucleotide amidase: L1F33_07290, L1F33_11680.
  Nicotinamide D-ribonucleotide => Nicotinamide-beta-riboside. Nicotinamide D-ribonucleotide + H2O <=> Nicotinamide-beta-riboside + Orthophosphate (R02323, EC 3.1.3.5). Catalysed by 5'-nucleotidase: L1F33_01935; 5'/3'-nucleotidase: surE.

[Modules complete in this genome]
  NAD biosynthesis, aspartate => quinolinate => NAD (M00115)
